A KEGG organism pathway
Organism: Actinacidiphila bryophytorum (Prokaryotes > Bacteria > Actinomycetota > Actinacidiphila)
The steps and any description are KEGG's general ones. This genome's genes are matched to them by orthology.

Reaction sequence 1
Step 1: L-Glutamate => 4-Aminobutanoate. L-Glutamate <=> 4-Aminobutanoate + CO2 (R00261, EC 4.1.1.15). Catalysed by glutamate decarboxylase: NYE86_03385.
Step 2: 4-Aminobutanoate <=> Succinate semialdehyde. 4-Aminobutanoate + 2-Oxoglutarate <=> Succinate semialdehyde + L-Glutamate (R01648, EC 2.6.1.19). Catalysed by 4-aminobutyrate aminotransferase: NYE86_24260; 4-aminobutyrate aminotransferase / (S)-3-amino-2-methylpropionate transaminase / 5-aminovalerate transaminase: gabT (NYE86_26505).
Step 3: Succinate semialdehyde => Succinate. Succinate semialdehyde + NAD+ + H2O <=> Succinate + NADH + H+ (R00713, EC 1.2.1.16). Catalysed by succinate-semialdehyde dehydrogenase / glutarate-semialdehyde dehydrogenase: NYE86_12970, NYE86_31050. Alternatively: Succinate semialdehyde + NADP+ + H2O <=> Succinate + NADPH + H+ (R00714, EC 1.2.1.16, 1.2.1.79). Catalysed by succinate-semialdehyde dehydrogenase / glutarate-semialdehyde dehydrogenase: NYE86_12970, NYE86_31050.

Further reactions
  L-Glutamate <=> Ammonia + 2-Oxoglutarate. L-Glutamate + NAD+ + H2O <=> 2-Oxoglutarate + Ammonia + NADH + H+ (R00243, EC 1.4.1.2). Catalysed by glutamate dehydrogenase: NYE86_05245.
  L-Glutamate <=> Ammonia + 2-Oxoglutarate. L-Glutamate + NADP+ + H2O <=> 2-Oxoglutarate + Ammonia + NADPH + H+ (R00248, EC 1.4.1.13). Catalysed by glutamate synthase (NADPH) large chain: gltB (NYE86_09735); glutamate synthase (NADPH) small chain: NYE86_09740.
  L-Glutamine + 2-Oxoglutarate => L-Glutamate. 2 L-Glutamate + NADP+ <=> L-Glutamine + 2-Oxoglutarate + NADPH + H+ (R00114, EC 1.4.1.13). Catalysed by glutamate synthase (NADPH) large chain: gltB; glutamate synthase (NADPH) small chain: NYE86_09740.
  L-Glutamate => L-Glutamine. ATP + L-Glutamate + Ammonia <=> ADP + Orthophosphate + L-Glutamine (R00253, EC 6.3.1.2). Catalysed by glutamine synthetase: NYE86_08775, NYE86_08875, glnA (NYE86_08955).
  L-Glutamine => Ammonia + L-Glutamate. L-Glutamine + H2O <=> L-Glutamate + Ammonia (R00256, EC 3.5.1.2, 6.3.5.5). Catalysed by carbamoyl-phosphate synthase large subunit: carB (NYE86_12420); carbamoyl-phosphate synthase small subunit: NYE86_12415; phosphoribosylformylglycinamidine synthase subunit PurQ / glutaminase: purQ (NYE86_01845).
  L-Glutamine => Carbamoyl phosphate. 2 ATP + L-Glutamine + HCO3- + H2O <=> 2 ADP + Orthophosphate + L-Glutamate + Carbamoyl phosphate (R00575, EC 6.3.5.5). Catalysed by carbamoyl-phosphate synthase large subunit: carB; carbamoyl-phosphate synthase small subunit: NYE86_12415.
  L-Glutamine => D-Glucosamine 6-phosphate. L-Glutamine + D-Fructose 6-phosphate <=> L-Glutamate + D-Glucosamine 6-phosphate (R00768, EC 2.6.1.16). Catalysed by glutamine---fructose-6-phosphate transaminase (isomerizing): glmS (NYE86_06020), NYE86_28920.
  L-Glutamine => 5-Phosphoribosylamine. 5-Phosphoribosylamine + Diphosphate + L-Glutamate <=> L-Glutamine + 5-Phospho-alpha-D-ribose 1-diphosphate + H2O (R01072, EC 2.4.2.14). Catalysed by amidophosphoribosyltransferase: purF (NYE86_01985).
  (S)-1-Pyrroline-5-carboxylate <=> L-Glutamate. (S)-1-Pyrroline-5-carboxylate + NAD+ + 2 H2O <=> L-Glutamate + NADH + H+ (R00707, EC 1.2.1.88). Catalysed by 1-pyrroline-5-carboxylate dehydrogenase: pruA (NYE86_27220).
  (S)-1-Pyrroline-5-carboxylate <=> L-Glutamate. (S)-1-Pyrroline-5-carboxylate + NADP+ + 2 H2O <=> L-Glutamate + NADPH + H+ (R00708, EC 1.2.1.88). Catalysed by 1-pyrroline-5-carboxylate dehydrogenase: pruA.
  L-Alanine <=> Pyruvate. L-Alanine + 2-Oxoglutarate <=> Pyruvate + L-Glutamate (R00258, EC 2.6.1.2). Catalysed by alanine-synthesizing transaminase: NYE86_30105.
  Pyruvate => L-Alanine. L-Alanine + NAD+ + H2O <=> Pyruvate + Ammonia + NADH + H+ (R00396, EC 1.4.1.1). Catalysed by alanine dehydrogenase: ald (NYE86_10675).
  L-Aspartate <=> Oxaloacetate. L-Aspartate + 2-Oxoglutarate <=> Oxaloacetate + L-Glutamate (R00355, EC 2.6.1.1). Catalysed by aspartate aminotransferase: NYE86_31620.
  L-Aspartate => Oxaloacetate. L-Aspartate + H2O + Oxygen <=> Oxaloacetate + Ammonia + Hydrogen peroxide (R00357, EC 1.4.3.16). Catalysed by L-aspartate oxidase: NYE86_32725.
  L-Asparagine => L-Aspartate. L-Asparagine + H2O <=> L-Aspartate + Ammonia (R00485, EC 3.5.1.1). Catalysed by L-asparaginase: NYE86_06605.
  L-Aspartate <=> L-Asparagine. ATP + L-Aspartate + L-Glutamine + H2O <=> AMP + Diphosphate + L-Asparagine + L-Glutamate (R00578, EC 6.3.5.4). Catalysed by asparagine synthase (glutamine-hydrolysing): asnB (NYE86_23050), asnB (NYE86_30170).
  L-Aspartate => N6-(1,2-Dicarboxyethyl)-AMP. GTP + IMP + L-Aspartate <=> GDP + Orthophosphate + N6-(1,2-Dicarboxyethyl)-AMP (R01135, EC 6.3.4.4). Catalysed by adenylosuccinate synthase: NYE86_01770, NYE86_14500.
  N6-(1,2-Dicarboxyethyl)-AMP => Fumarate. N6-(1,2-Dicarboxyethyl)-AMP <=> Fumarate + AMP (R01083, EC 4.3.2.2). Catalysed by adenylosuccinate lyase: purB (NYE86_16095).
  L-Aspartate => N-Carbamoyl-L-aspartate. Carbamoyl phosphate + L-Aspartate <=> Orthophosphate + N-Carbamoyl-L-aspartate (R01397, EC 2.1.3.2). Catalysed by aspartate carbamoyltransferase catalytic subunit: NYE86_12400.
  L-Aspartate => N-(L-Arginino)succinate. ATP + L-Citrulline + L-Aspartate <=> AMP + Diphosphate + N-(L-Arginino)succinate (R01954, EC 6.3.4.5). Catalysed by argininosuccinate synthase: NYE86_11935, argG (NYE86_34055).
  N-(L-Arginino)succinate => Fumarate. N-(L-Arginino)succinate <=> Fumarate + L-Arginine (R01086, EC 4.3.2.1). Catalysed by argininosuccinate lyase: argH (NYE86_11940).

Name of this pathway: Alanine, aspartate and glutamate metabolism - Actinacidiphila bryophytorum
KEGG pathway abry00250
Class: Metabolism > Amino acid metabolism

Modules complete in this genome
  GABA (gamma-Aminobutyrate) shunt (M00027)
